Oxidative Phosphorylation in Cytophaga aurantiaca DSM 3654
Subsystem of EMBL GEMs Cytophaga aurantiaca DSM 3654, a genome-scale metabolic model of Cytophaga aurantiaca DSM 3654. It holds 18 reactions and 18 genes.
The model file names no subsystems; reactions are grouped by the subsystem or pathway that their identifiers have in BiGG, VMH, KEGG or MetaCyc, so a group may be only a fragment of its pathway.

1. Calcium transport via ABC system, EC 3.6.3.8
   ATP [cytosol] + H2O [cytosol] + Calcium [extracellular space] → ADP [cytosol] + Calcium [cytosol] + H+ [cytosol] + Phosphate [cytosol]
   Genes: WP_018342049.1

2. Glycerol-3-phosphate dehydrogenase (ubiquinone-8)
   Glycerol 3-phosphate + Ubiquinone-8 → Dihydroxyacetone phosphate + Ubiquinol-8  (cytosol)
   Genes: WP_018342911.1

3. Glycerol-3-phosphate dehydrogenase (menaquinone-8)
   Glycerol 3-phosphate + Menaquinone 8 → Dihydroxyacetone phosphate + Menaquinol 8  (cytosol)
   Genes: WP_018342911.1

4. Glucose dehydrogenase (ubiquinone-8 as acceptor) (periplasm)
   Ubiquinone-8 [cytosol] + D-Glucose [periplasm] + H2O [periplasm] → Ubiquinol-8 [cytosol] + D-Gluconate [periplasm] + H+ [periplasm]
   Genes: WP_018342574.1 or WP_018342822.1

5. L-Lactate dehydrogenase (ubiquinone), EC 1.1.2.3
   L-Lactate + Ubiquinone-8 → Pyruvate + Ubiquinol-8  (cytosol)
   Genes: WP_018342067.1 and WP_018342888.1 and WP_018344160.1

6. Pyruvate oxidase
   H2O + Pyruvate + Ubiquinone-8 → Acetate + CO2 + Ubiquinol-8  (cytosol)
   Genes: WP_018343807.1

7. L-Lactate dehydrogenase (menaquinone), EC 1.1.2.3
   L-Lactate + Menaquinone 8 → Menaquinol 8 + Pyruvate  (cytosol)
   Genes: WP_018342067.1 and WP_018342888.1 and WP_018344160.1

8. NADH dehydrogenase (menaquinone-8 & 0 protons)
   H+ + Menaquinone 8 + NADH → Menaquinol 8 + NAD+  (cytosol)
   Genes: WP_018342848.1

9. NADH dehydrogenase (ubiquinone-8 )
   H+ + NADH + Ubiquinone-8 → NAD+ + Ubiquinol-8  (cytosol)
   Genes: WP_018342275.1 or WP_018342848.1

10. NADPH Quinone Reductase (Ubiquinone-8)
   H+ + NADPH + Ubiquinone-8 → NADP+ + Ubiquinol-8  (cytosol)
   Genes: WP_018344463.1

11. NADPH Quinone Reductase (Menaquinone-8)
   H+ + Menaquinone 8 + NADPH → Menaquinol 8 + NADP+  (cytosol)
   Genes: WP_018344463.1

12. Nitrite Reductase (NADH), EC 1.7.1.4
   5 H+ + 3 NADH + Nitrite → 2 H2O + 3 NAD+ + Ammonium  (cytosol)
   Genes: WP_018342774.1 and WP_018342775.1

13. Thioredoxin reductase (NADPH), EC 1.8.1.9
   H+ + NADPH + Oxidized thioredoxin → NADP+ + Reduced thioredoxin  (cytosol)
   Genes: WP_018341765.1 or WP_018342080.1 or WP_018344072.1 or WP_018344948.1 or (WP_018341368.1 and WP_018344948.1) or (WP_018341765.1 and WP_018344948.1) or (WP_018344072.1 and WP_018344948.1)

14. Dimethyl sulfoxide reductase (Demethylmenaquinol 8)
   2-Demethylmenaquinol 8 [cytosol] + Dimethyl sulfoxide [extracellular space] → 2-Demethylmenaquinone 8 [cytosol] + Dimethyl sulfide [extracellular space] + H2O [extracellular space]

15. Glycerol-3-phosphate dehydrogenase (demethylmenaquinone-8), EC 1.1.99.5
   2-Demethylmenaquinone 8 + Glycerol 3-phosphate → 2-Demethylmenaquinol 8 + Dihydroxyacetone phosphate  (cytosol)
   Genes: WP_018342911.1

16. Thiosulfate Dehydrogenase Demethylmenaquinol 8  periplasm
   2-Demethylmenaquinol 8 [cytosol] + 2 H+ [periplasm] + Thiosulfate [periplasm] → 2-Demethylmenaquinone 8 [cytosol] + 2 H+ [cytosol] + Hydrogen sulfide [periplasm] + Sulfite [periplasm]

17. NADH dehydrogenase (demethylmenaquinone-8 & 0 protons)
   2-Demethylmenaquinone 8 + H+ + NADH → 2-Demethylmenaquinol 8 + NAD+  (cytosol)
   Genes: WP_018342848.1

18. NADPH Quinone Reductase (2-Demethylmenaquinone-8)
   2-Demethylmenaquinone 8 + H+ + NADPH → 2-Demethylmenaquinol 8 + NADP+  (cytosol)
   Genes: WP_018344463.1

Genes: WP_018342049.1, WP_018342911.1, WP_018342574.1, WP_018342822.1, WP_018342067.1, WP_018342888.1, WP_018344160.1, WP_018342848.1, WP_018342275.1, WP_018344463.1, WP_018342774.1, WP_018342775.1, WP_018343807.1, WP_018341765.1, WP_018342080.1, WP_018344072.1, WP_018344948.1, WP_018341368.1